Carbon fixation pathways in prokaryotes - Arcanobacterium canis
KEGG pathway acas00720
Organism: Arcanobacterium canis (Prokaryotes > Bacteria > Actinomycetota > Arcanobacterium)
Projected from a reference pathway through KEGG orthologs, so not all of it need apply to this organism.
Class: Metabolism > Energy metabolism

[Phosphate acetyltransferase-acetate kinase pathway, acetyl-CoA => acetate (module M00579, complete in this genome)]
(1) Acetyl-CoA <=> Acetyl phosphate. Acetyl-CoA + Orthophosphate <=> CoA + Acetyl phosphate (R00230, EC 2.3.1.8). Catalysed by phosphate acetyltransferase: pta (P7079_02345).
(2) Acetyl phosphate <=> Acetate. ATP + Acetate <=> ADP + Acetyl phosphate (R00315, EC 2.7.2.1). Catalysed by acetate kinase: P7079_02340.

[Further reactions]
* Pyruvate => Phosphoenolpyruvate. ATP + Pyruvate + Orthophosphate <=> AMP + Phosphoenolpyruvate + Diphosphate (R00206, EC 2.7.9.1). Catalysed by pyruvate, orthophosphate dikinase: ppdK (P7079_07025).
* Phosphoenolpyruvate => Oxaloacetate. Orthophosphate + Oxaloacetate <=> H2O + Phosphoenolpyruvate + CO2 (R00345, EC 4.1.1.31). Catalysed by phosphoenolpyruvate carboxylase: ppc (P7079_06005).
* 10-Formyltetrahydrofolate => 5,10-Methenyltetrahydrofolate. 5,10-Methenyltetrahydrofolate + H2O <=> 10-Formyltetrahydrofolate + H+ (R01655, EC 3.5.4.9). Catalysed by methylenetetrahydrofolate dehydrogenase (NADP+) / methenyltetrahydrofolate cyclohydrolase: P7079_02435.
* 5,10-Methenyltetrahydrofolate => 5,10-Methylenetetrahydrofolate. 5,10-Methylenetetrahydrofolate + NADP+ <=> 5,10-Methenyltetrahydrofolate + NADPH (R01220, EC 1.5.1.5). Catalysed by methylenetetrahydrofolate dehydrogenase (NADP+) / methenyltetrahydrofolate cyclohydrolase: P7079_02435.

[Modules complete in this genome]
* Phosphate acetyltransferase-acetate kinase pathway, acetyl-CoA => acetate (M00579)
